DTDP-L-rhamnose biosynthesis in Bradyrhizobium cajani

Class: Carbohydrate biosynthesis. Proteins placed by automatic annotation (unreviewed entries).

Member: dTDP-4-dehydrorhamnose reductase (EC 1.1.1.133). Genes: GPL20_00515 (A0A844T7X7)
  dTDP-beta-L-rhamnose + NADP(+) = dTDP-4-dehydro-beta-L-rhamnose + NADPH + H(+) [RHEA:21796]
